Thiamine diphosphate biosynthesis in Streptomyces lincolnensis

Class: Cofactor biosynthesis. Proteins placed by automatic annotation (unreviewed entries).

Sub-pathway: 4-amino-2-methyl-5-diphosphomethylpyrimidine from 5-amino-1-(5-phospho-D-ribosyl)imidazole
Step 2 of 3: hydroxymethylpyrimidine kinase (EC 2.7.1.49); phosphooxymethylpyrimidine kinase (EC 2.7.4.7). Genes: SLINC_6005 (A0A1B1MI02)
  4-amino-5-hydroxymethyl-2-methylpyrimidine + ATP = 4-amino-2-methyl-5-(phosphooxymethyl)pyrimidine + ADP + H(+) [RHEA:23096]
  4-amino-2-methyl-5-(phosphooxymethyl)pyrimidine + ATP = 4-amino-2-methyl-5-(diphosphooxymethyl)pyrimidine + ADP [RHEA:19893]

Sub-pathway: thiamine phosphate from 4-amino-2-methyl-5-diphosphomethylpyrimidine and 4-methyl-5-(2-phosphoethyl)-thiazole
Step 1 of 1: thiamine phosphate synthase (EC 2.5.1.3). Genes: thiE (SLINC_2436, A0A1B1M7M8)
  2-(2-carboxy-4-methylthiazol-5-yl)ethyl phosphate + 4-amino-2-methyl-5-(diphosphooxymethyl)pyrimidine + 2 H(+) = thiamine phosphate + CO2 + diphosphate [RHEA:47848]
  4-methyl-5-(2-phosphooxyethyl)-thiazole + 4-amino-2-methyl-5-(diphosphooxymethyl)pyrimidine + H(+) = thiamine phosphate + diphosphate [RHEA:22328]
  2-[(2R,5Z)-2-carboxy-4-methylthiazol-5(2H)-ylidene]ethyl phosphate + 4-amino-2-methyl-5-(diphosphooxymethyl)pyrimidine + 2 H(+) = thiamine phosphate + CO2 + diphosphate [RHEA:47844]

Sub-pathway: thiamine diphosphate from thiamine phosphate
Step 1 of 1: thiamine-phosphate kinase (EC 2.7.4.16). Genes: thiL (SLINC_6004, A0A1B1MI07)
  thiamine phosphate + ATP = thiamine diphosphate + ADP [RHEA:15913]

Not placed at a step:
Member: glycine oxidase (EC 1.4.3.19). Genes: SLINC_2440 (A0A1B1M811)
  glycine + O2 + H2O = glyoxylate + H2O2 + NH4(+) [RHEA:11532]
Member: phosphomethylpyrimidine synthase (EC 4.1.99.17). Genes: thiC (SLINC_4221, A0A1B1MCU3)
  5-amino-1-(5-phospho-beta-D-ribosyl)imidazole + S-adenosyl-L-methionine = 4-amino-2-methyl-5-(phosphooxymethyl)pyrimidine + CO + 5'-deoxyadenosine + formate + L-methionine + 3 H(+) [RHEA:24840]
Member: thiazole synthase (EC 2.8.1.10). Genes: thiG (SLINC_2442, A0A1B1M7R6)
  [ThiS sulfur-carrier protein]-C-terminal-Gly-aminoethanethioate + 2-iminoacetate + 1-deoxy-D-xylulose 5-phosphate = [ThiS sulfur-carrier protein]-C-terminal Gly-Gly + 2-[(2R,5Z)-2-carboxy-4-methylthiazol-5(2H)-ylidene]ethyl phosphate + 2 H2O + H(+) [RHEA:26297]
